Organism: Xylophilus ampelinus. Proteins placed by automatic annotation (unreviewed entries).

Member: preQ1 synthase (EC 1.7.1.13). Genes: queF (DFQ15_103171, A0A318T0Z0)
  7-aminomethyl-7-carbaguanine + 2 NADP(+) = 7-cyano-7-carbaguanine + 2 NADPH + 3 H(+) [RHEA:13409]
Member: tRNA-guanosine(34) preQ1 transglycosylase (EC 2.4.2.29). Genes: tgt (DFQ15_11957, A0A318SF62)
  7-aminomethyl-7-carbaguanine + guanosine(34) in tRNA = 7-aminomethyl-7-carbaguanosine(34) in tRNA + guanine [RHEA:24104]
Member: S-adenosylmethionine:tRNA ribosyltransferase-isomerase (EC 2.4.99.17). Genes: queA (DFQ15_11959, A0A318SFX0)
  7-aminomethyl-7-carbaguanosine(34) in tRNA + S-adenosyl-L-methionine = epoxyqueuosine(34) in tRNA + adenine + L-methionine + 2 H(+) [RHEA:32155]
Member: epoxyqueuosine reductase (EC 1.17.99.6). Genes: queG (DFQ15_102285, A0A318SR35)
  epoxyqueuosine(34) in tRNA + AH2 = queuosine(34) in tRNA + A + H2O [RHEA:32159]

Pathway: tRNA-queuosine biosynthesis (trna modification) in Xylophilus ampelinus.
